Organism: Homo sapiens

Components:
- CALCOCO2 (Calcium-binding and coiled-coil domain-containing protein 2, UniProt Q13137)
- CHRDL1 (Chordin-like protein 1, UniProt Q9BU40)
- AZI2 (5-azacytidine-induced protein 2, UniProt Q9H6S1)

hu.MAP: huMAP3_04363.1
Evidence: machine learning method evidence used in automatic assertion (ECO:0008004)

Complex: Predicted complex AZI2-CALCOCO2-CHRDL1
Complex Portal accession: CPX-25680